Phosphatidylethanolamine biosynthesis in Chryseobacterium antibioticum

Class: Phospholipid metabolism. Proteins placed by automatic annotation (unreviewed entries).

Sub-pathway: phosphatidylethanolamine from CDP-diacylglycerol
Step 2 of 2: phosphatidylserine decarboxylase (EC 4.1.1.65). Genes: psd (HHL23_20980, A0A7Y0FTV7)
  a 1,2-diacyl-sn-glycero-3-phospho-L-serine + H(+) = a 1,2-diacyl-sn-glycero-3-phosphoethanolamine + CO2 [RHEA:20828]
